Gluconeogenesis in Amycolatopsis eburnea

Class: Carbohydrate biosynthesis. Proteins placed by automatic annotation (unreviewed entries).

Member: phosphoenolpyruvate carboxykinase (GTP) (EC 4.1.1.32). Genes: pckG (EIY87_17335, A0A427TC39)
  oxaloacetate + GTP = phosphoenolpyruvate + GDP + CO2 [RHEA:10388]
Member: fructose-bisphosphatase (EC 3.1.3.11). Genes: glpX (EIY87_26815, A0A427T354)
  beta-D-fructose 1,6-bisphosphate + H2O = beta-D-fructose 6-phosphate + phosphate [RHEA:11064]
Member: pyruvate, water dikinase (EC 2.7.9.2). Genes: EIY87_33355 (A0A3R9F559)
  pyruvate + ATP + H2O = phosphoenolpyruvate + AMP + phosphate + 2 H(+) [RHEA:11364]
Member: triose-phosphate isomerase (EC 5.3.1.1). Genes: tpiA (EIY87_21070, A0A3R9EQR2)
  D-glyceraldehyde 3-phosphate = dihydroxyacetone phosphate [RHEA:18585]
